Pathway: Pyruvate metabolism - Brevibacterium linens BS258
KEGG pathway bly00620
Organism: Brevibacterium linens BS258 (Prokaryotes > Bacteria > Actinomycetota > Brevibacterium)
Projected from a reference pathway through KEGG orthologs, so not all of it need apply to this organism.
Class: Metabolism > Carbohydrate metabolism

## Pyruvate oxidation, pyruvate => acetyl-CoA (module M00307, complete in this genome)
(1) Pyruvate + Thiamin diphosphate => 2-(alpha-Hydroxyethyl)thiamine diphosphate. Pyruvate + Thiamin diphosphate <=> 2-(alpha-Hydroxyethyl)thiamine diphosphate + CO2 (R00014, EC 1.2.4.1). Catalysed by pyruvate dehydrogenase E1 component: A2T55_01165, A2T55_04525, A2T55_08825.
(2) 2-(alpha-Hydroxyethyl)thiamine diphosphate + Enzyme N6-(lipoyl)lysine <=> [Dihydrolipoyllysine-residue acetyltransferase] S-acetyldihydrolipoyllysine + Thiamin diphosphate (R03270, EC 1.2.4.1). Catalysed by pyruvate dehydrogenase E1 component: A2T55_01165, A2T55_04525, A2T55_08825.
(3) [Dihydrolipoyllysine-residue acetyltransferase] S-acetyldihydrolipoyllysine <=> Acetyl-CoA + Enzyme N6-(dihydrolipoyl)lysine. Acetyl-CoA + Enzyme N6-(dihydrolipoyl)lysine <=> CoA + [Dihydrolipoyllysine-residue acetyltransferase] S-acetyldihydrolipoyllysine (R02569, EC 2.3.1.12). Catalysed by pyruvate dehydrogenase E2 component (dihydrolipoyllysine-residue acetyltransferase): A2T55_08995.
* Alternative to steps 1-3: Pyruvate => Acetyl-CoA. Pyruvate + CoA + NAD+ <=> Acetyl-CoA + CO2 + NADH + H+ (R00209, EC 1.2.1.104). Catalysed by pyruvate dehydrogenase E1 component: A2T55_01165, A2T55_04525, A2T55_08825; dihydrolipoyl dehydrogenase: A2T55_09000; pyruvate dehydrogenase E2 component (dihydrolipoyllysine-residue acetyltransferase): A2T55_08995.
(4) Enzyme N6-(dihydrolipoyl)lysine <=> Enzyme N6-(lipoyl)lysine. Enzyme N6-(dihydrolipoyl)lysine + NAD+ <=> Enzyme N6-(lipoyl)lysine + NADH + H+ (R07618, EC 1.8.1.4). Catalysed by dihydrolipoyl dehydrogenase: A2T55_09000.

## Further reactions
* Pyruvate <=> Phosphoenolpyruvate. ATP + Pyruvate + H2O <=> AMP + Phosphoenolpyruvate + Orthophosphate (R00199, EC 2.7.9.2). Catalysed by pyruvate, water dikinase: A2T55_00790, A2T55_06705, A2T55_06710.
* Phosphoenolpyruvate => Pyruvate. ATP + Pyruvate <=> ADP + Phosphoenolpyruvate (R00200, EC 2.7.1.40). Catalysed by pyruvate kinase: A2T55_09770.
* Acetate <=> Acetyl adenylate. ATP + Acetate <=> Diphosphate + Acetyl adenylate (R00316, EC 6.2.1.1). Catalysed by acetyl-CoA synthetase: A2T55_00615, A2T55_03950, A2T55_04985, A2T55_11070.
* Acetyl adenylate <=> Acetyl-CoA. Acetyl adenylate + CoA <=> AMP + Acetyl-CoA (R00236, EC 6.2.1.1). Catalysed by acetyl-CoA synthetase: A2T55_00615, A2T55_03950, A2T55_04985, A2T55_11070.
* Acetyl-CoA => Acetoacetyl-CoA. 2 Acetyl-CoA <=> CoA + Acetoacetyl-CoA (R00238, EC 2.3.1.16, 2.3.1.9). Catalysed by acetyl-CoA C-acetyltransferase: A2T55_01530, A2T55_02190, A2T55_05085, A2T55_08250, A2T55_09425, A2T55_10810.
* Acetyl-CoA => (S)-Malate. (S)-Malate + CoA <=> Acetyl-CoA + H2O + Glyoxylate (R00472, EC 2.3.3.9). Catalysed by malate synthase: A2T55_02545, A2T55_11570.
* (S)-Malate <=> Pyruvate. (S)-Malate + NAD+ <=> Pyruvate + CO2 + NADH + H+ (R00214, EC 1.1.1.38). Catalysed by malate dehydrogenase (oxaloacetate-decarboxylating): A2T55_03230, A2T55_04535.
* Pyruvate => Oxaloacetate. ATP + Pyruvate + HCO3- <=> ADP + Orthophosphate + Oxaloacetate (R00344, EC 6.4.1.1). Catalysed by pyruvate carboxylase: A2T55_09115.
* Pyruvate => Acetate. Pyruvate + Ubiquinone + H2O <=> Acetate + Ubiquinol + CO2 (R03145, EC 1.2.5.1). Catalysed by pyruvate dehydrogenase (quinone): A2T55_16055.
* Acetate <=> Acetyl-CoA. Succinyl-CoA + Acetate <=> Acetyl-CoA + Succinate (R10343, EC 2.8.3.18). Catalysed by succinyl-CoA:acetate CoA-transferase: A2T55_06870.
* Acetyl-CoA => Malonyl-CoA. ATP + Acetyl-CoA + HCO3- <=> ADP + Orthophosphate + Malonyl-CoA (R00742, EC 6.4.1.2). Catalysed by acetyl-CoA/propionyl-CoA/long-chain acyl-CoA carboxylase, biotin carboxylase, biotin carboxyl carrier protein: A2T55_07265, A2T55_12590.
* Acetyl-CoA => alpha-Isopropylmalate. alpha-Isopropylmalate + CoA <=> Acetyl-CoA + 3-Methyl-2-oxobutanoic acid + H2O (R01213, EC 2.3.3.13). Catalysed by 2-isopropylmalate synthase: A2T55_10355.
* Pyruvate <=> (R)-Lactate. (R)-Lactate + Quinone <=> Pyruvate + Hydroquinone (R11591, EC 1.1.5.12). Catalysed by D-lactate dehydrogenase (quinone): A2T55_02870.
* (R)-Lactate <=> Pyruvate. (R)-Lactate + NAD+ <=> Pyruvate + NADH + H+ (R00704, EC 1.1.1.28). Catalysed by D-lactate dehydrogenase (quinone): A2T55_02870.
* Phosphoenolpyruvate => Pyruvate. Nucleoside triphosphate + Pyruvate <=> NDP + Phosphoenolpyruvate (R02320, EC 2.7.1.40). Catalysed by pyruvate kinase: A2T55_09770.
* Oxaloacetate <=> Phosphoenolpyruvate. GTP + Oxaloacetate <=> GDP + Phosphoenolpyruvate + CO2 (R00431, EC 4.1.1.32). Catalysed by phosphoenolpyruvate carboxykinase (GTP): A2T55_15680.
* Oxaloacetate <=> Phosphoenolpyruvate. ITP + Oxaloacetate <=> IDP + Phosphoenolpyruvate + CO2 (R00726, EC 4.1.1.32). Catalysed by phosphoenolpyruvate carboxykinase (GTP): A2T55_15680.
* (S)-Malate <=> Fumarate. (S)-Malate <=> Fumarate + H2O (R01082, EC 4.2.1.2). Catalysed by fumarate hydratase, class II: aspA (A2T55_07320).
* (S)-Malate <=> Oxaloacetate. (S)-Malate + FAD <=> Oxaloacetate + FADH2 (R01257, EC 1.1.5.4). Catalysed by malate dehydrogenase (quinone): A2T55_04550.
* (S)-Lactate => Pyruvate. (S)-Lactate + 2 Ferricytochrome c <=> Pyruvate + 2 Ferrocytochrome c + 2 H+ (R00196, EC 1.1.2.3). Catalysed by L-lactate dehydrogenase (cytochrome): A2T55_07565, A2T55_15865.
* Ethanol <=> Acetaldehyde. Ethanol + NADP+ <=> Acetaldehyde + NADPH + H+ (R00746, EC 1.1.1.2). Catalysed by alcohol dehydrogenase (NADP+): A2T55_01030.
* Acetaldehyde <=> Acetate. Acetaldehyde + NAD+ + H2O <=> Acetate + NADH + H+ (R00710, EC 1.2.1.3). Catalysed by aldehyde dehydrogenase (NAD+): A2T55_03695, A2T55_06735, A2T55_14780.
* Acetaldehyde <=> Acetate. Acetaldehyde + NADP+ + H2O <=> Acetate + NADPH + H+ (R00711, EC 1.2.1.-). Catalysed by aldehyde dehydrogenase: A2T55_04625, A2T55_05800.
* Ethanol <=> Acetaldehyde. Ethanol + NAD+ <=> Acetaldehyde + NADH + H+ (R00754, EC 1.1.1.1). Catalysed by S-(hydroxymethyl)glutathione dehydrogenase / alcohol dehydrogenase: A2T55_11060; alcohol dehydrogenase, propanol-preferring: A2T55_05805.
* (R)-S-Lactoylglutathione => (R)-Lactate. (R)-S-Lactoylglutathione + H2O <=> Glutathione + (R)-Lactate (R01736, EC 3.1.2.6). Catalysed by hydroxyacylglutathione hydrolase: A2T55_10015.

## Other genes on the map
* A2T55_01995: Zn-dependent hydrolase
* A2T55_14190: Zn-dependent hydrolase
* A2T55_15340: MBL fold metallo-hydrolase
* A2T55_15355: sulfurtransferase

## Modules complete in this genome
* Pyruvate oxidation, pyruvate => acetyl-CoA (M00307)
